RNA biosynthesis > RNA polymerase II-dependent transcription > RNA polymerase-II phosphorylation/dephosphorylation > CTDK-I protein kinase complex > catalytic component CDKC-1/CTK1
Setaria viridis, MapMan bin assignment (PLAZA 5.0)

Identifier: 15.3.2.1.1
Parent bin: RNA biosynthesis > RNA polymerase II-dependent transcription > RNA polymerase-II phosphorylation/dephosphorylation > CTDK-I protein kinase complex

Genes assigned to this bin (3):
- LOC117849858 (cyclin-dependent kinase C-1)
- LOC140222933 (cyclin-dependent kinase C-2)
- LOC117862184 (cyclin-dependent kinase C-3)
